Organism: Thermogladius calderae 1633, genome GCF_000264495.1 (Crenarchaeota); 7 of 16 orthologous groups of one pathway present.

- RsmA, 16S rRNA A1518 and A1519 N6-dimethyltransferase RsmA/KsgA/DIM1 (COG0030; EC 2.1.1.182): TCELL_RS07300 (WP_083829959.1, 277 aa)
  adenosine(1518)/adenosine(1519) in 16S rRNA + 4 S-adenosyl-L-methionine = N(6)-dimethyladenosine(1518)/N(6)-dimethyladenosine(1519) in 16S rRNA + 4 S-adenosyl-L-homocysteine + 4 H(+)
- RsmB, 16S rRNA C967 or C1407 C5-methylase, RsmB/RsmF family (COG0144; EC 2.1.1.176): TCELL_RS02995 (WP_014737245.1, 392 aa), TCELL_RS04825 (WP_014737604.1, 341 aa), TCELL_RS07080 (WP_014738055.1, 390 aa)
  cytidine(967) in 16S rRNA + S-adenosyl-L-methionine = 5-methylcytidine(967) in 16S rRNA + S-adenosyl-L-homocysteine + H(+)
- RsmC, 16S rRNA G1207 or 23S rRNA G1835 methylase RsmC/RlmG (COG2813; EC 2.1.1.172;EC 2.1.1.174): TCELL_RS01825 (WP_014737030.1, 193 aa)
  guanosine(1207) in 16S rRNA + S-adenosyl-L-methionine = N(2)-methylguanosine(1207) in 16S rRNA + S-adenosyl-L-homocysteine + H(+); guanosine(1835) in 23S rRNA + S-adenosyl-L-methionine = N(2)-methylguanosine(1835) in 23S rRNA + S-adenosyl-L-homocysteine + H(+)
- IMP4, rRNA maturation protein Rpf1 (COG2136): TCELL_RS02150 (WP_014737090.1, 182 aa)
- Nop10, rRNA maturation protein Nop10 (COG2260): TCELL_RS02415 (WP_014737138.1, 66 aa)
- Tsr3, rRNA processing protein Tsr3, pseudoU aminocarboxypropyltransferase (COG2042; EC 2.5.1.-): TCELL_RS01300 (WP_157864676.1, 173 aa)
- GAR1, rRNA processing protein Gar1 (COG3277): TCELL_RS00315 (WP_048162778.1, 92 aa)
Not found in this genome: RsmD (COG0742), RsmE (COG1385), RsmG (COG0357), RmsH (COG0275), RsmI (COG0313), RimM (COG0806), RsuA (COG1187), YbeY (COG0319), RlmE (COG0293)

Pathway or system: 16S rRNA modification.
